Pathway: Carbon fixation pathways in prokaryotes - Candidatus Nitrosotenuis sp. DW1
KEGG pathway niu00720
Organism: Candidatus Nitrosotenuis sp. DW1 (Prokaryotes > Archaea > Nitrososphaerota > Nitrosotenuis)
Projected from a reference pathway through KEGG orthologs, so not all of it need apply to this organism.
Class: Metabolism > Energy metabolism

Carbon fixation is an important pathway for autotrophs living in various environments. Plants and cyanobacteria fix CO2 as organic compounds using solar energy mainly by the reductive pentose phosphate cycle (also called Calvin cycle, Calvin-Benson cycle, or Calvin-Benson-Bassham cycle). There are, at least, five additional carbon fixation pathways known to exist in autotrophic bacteria and archaea, which differ in reducing compounds, energy source, and oxygen sensitivity of enzymes. (i) The reductive citric acid cycle (Arnon-Buchanan cycle) is found in microaerophiles and anaerobes, such as green sulfur bacteria. In one complete turn of this cycle, four molecules of CO2 are fixed by the enzymes that are sensitive to oxygen, resulting in the production of one molecule of oxaloacetate, which is itself an intermediate of the cycle. (ii) The reductive acetyl-CoA pathway (Wood-Ljungdahl pathway) is found in strictly anaerobic bacteria and archaea (Proteobacteria, Planctomycetes, Spirochaetes, and Euryarchaeota), some of which are methane-forming. A bifunctional enzyme, carbon monoxide dehydrogenase/acetyl-CoA synthase, catalyzes the reactions from CO2 to CO and from CO2 to a methyl group, and then to generate acetyl-CoA. (iii) The 3-hydroxypropionate bicycle is found in some green non-sulphur bacteria of the family Chloroflexaceae. In one complete turn of this bicycle, three molecules of bicarbonate are converted into one molecule of pyruvate. In addition, this bicycle provides the secondary benefit of useful intermediates for biosynthesis: acetyl-CoA, glyoxylate, and succinyl-CoA. (iv) The hydroxypropionate-hydroxybutyrate cycle is found in aerobic Crenarchaeota, Acidianus, Metallosphaera, and Sulfolobales. Some of the intermediates and the carboxylation reactions are the same as in the 3-hydroxypropionate bicycle. One complete turn of this cycle generates two molecules of acetyl-CoA, one of which is reutilized in the the cycle and the other is removed for cell material biosynthesis. (v) The dicarboxylate-hydroxybutyrate cycle was named after its intermediates: succinate (a kind of dicarboxylate) and hydroxybutyrate. This cycle has been found only in Ignicoccus hospitals, a strictly anaerobic hyperthermophilic archaea. Recent genome study suggests that this cycle may exist in Desulfurococcales (to which Ignicoccus belongs) and Thermoproteales (a taxon close to the origin of archaea). The first half of the cycle, from acetyl-CoA to succinate-CoA, corresponds to the reductive citric acid cycle and the latter half of the cycle, from succinate-CoA to two molecules of acetyl-CoA, corresponds to the hydroxypropionate-hydroxybutyrate cycle.

## Reactions
  Acetyl-CoA => Malonyl-CoA. ATP + Acetyl-CoA + HCO3- <=> ADP + Orthophosphate + Malonyl-CoA (R00742, EC 6.4.1.2). Catalysed by acetyl-CoA/propionyl-CoA carboxylase: DSQ19_08785; acetyl-CoA/propionyl-CoA carboxylase: DSQ19_08790.
  3-Oxopropanoate => 3-Hydroxypropanoate. 3-Hydroxypropanoate + NADP+ <=> 3-Oxopropanoate + NADPH + H+ (R09289, EC 1.1.1.-). Catalysed by malonic semialdehyde reductase: DSQ19_06370, DSQ19_09545.
  3-Hydroxypropionyl-CoA => Propenoyl-CoA. 3-Hydroxypropionyl-CoA <=> Propenoyl-CoA + H2O (R03045, EC 4.2.1.116). Catalysed by 3-hydroxypropionyl-coenzyme A dehydratase: DSQ19_03120.
  Propanoyl-CoA => (S)-Methylmalonyl-CoA. ATP + Propanoyl-CoA + HCO3- <=> ADP + Orthophosphate + (S)-Methylmalonyl-CoA (R01859, EC 6.4.1.3). Catalysed by acetyl-CoA/propionyl-CoA carboxylase: DSQ19_08785; acetyl-CoA/propionyl-CoA carboxylase: DSQ19_08790.
  (S)-Methylmalonyl-CoA => (R)-Methylmalonyl-CoA. (R)-Methylmalonyl-CoA <=> (S)-Methylmalonyl-CoA (R02765, EC 5.1.99.1). Catalysed by methylmalonyl-CoA/ethylmalonyl-CoA epimerase: mce (DSQ19_05715).
  (R)-Methylmalonyl-CoA <=> Succinyl-CoA (R00833, EC 5.4.99.2). Catalysed by methylmalonyl-CoA mutase, N-terminal domain: DSQ19_05720; methylmalonyl-CoA mutase, C-terminal domain: DSQ19_05745.
  Succinate <=> Fumarate. Quinone + Succinate <=> Hydroquinone + Fumarate (R02164, EC 1.3.5.1). Catalysed by succinate dehydrogenase flavoprotein subunit: DSQ19_08865; succinate dehydrogenase iron-sulfur subunit: DSQ19_08850; succinate dehydrogenase cytochrome b subunit: DSQ19_08860; succinate dehydrogenase membrane anchor subunit: DSQ19_08855.
  4-Hydroxybutyryl-CoA => Crotonoyl-CoA. 4-Hydroxybutyryl-CoA <=> Crotonoyl-CoA + H2O (R10782, EC 4.2.1.120). Catalysed by 4-hydroxybutyryl-CoA dehydratase / vinylacetyl-CoA-Delta-isomerase: DSQ19_09180.
  Crotonoyl-CoA => (S)-3-Hydroxybutanoyl-CoA. (S)-3-Hydroxybutanoyl-CoA <=> Crotonoyl-CoA + H2O (R03026, EC 4.2.1.17). Catalysed by enoyl-CoA hydratase / 3-hydroxyacyl-CoA dehydrogenase: DSQ19_06010.
  (S)-3-Hydroxybutanoyl-CoA => Acetoacetyl-CoA. (S)-3-Hydroxybutanoyl-CoA + NAD+ <=> Acetoacetyl-CoA + NADH + H+ (R01975, EC 1.1.1.35). Catalysed by enoyl-CoA hydratase / 3-hydroxyacyl-CoA dehydrogenase: DSQ19_06010.
  Acetoacetyl-CoA => Acetyl-CoA. 2 Acetyl-CoA <=> CoA + Acetoacetyl-CoA (R00238, EC 2.3.1.9). Catalysed by acetyl-CoA C-acetyltransferase: DSQ19_00805.
  Acetyl-CoA => Pyruvate. 2 Reduced ferredoxin + Acetyl-CoA + CO2 + 2 H+ <=> 2 Oxidized ferredoxin + Pyruvate + CoA (R01196, EC 1.2.7.11). Catalysed by 2-oxoglutarate/2-oxoacid ferredoxin oxidoreductase subunit alpha: DSQ19_02165; 2-oxoglutarate/2-oxoacid ferredoxin oxidoreductase subunit beta: DSQ19_02170.
  Oxaloacetate => (S)-Malate. (S)-Malate + NAD+ <=> Oxaloacetate + NADH + H+ (R00342, EC 1.1.1.37). Catalysed by malate dehydrogenase: DSQ19_01005, DSQ19_01860.
  Succinate => Succinyl-CoA. ATP + Succinate + CoA <=> ADP + Orthophosphate + Succinyl-CoA (R00405, EC 6.2.1.5). Catalysed by succinyl-CoA synthetase alpha subunit: DSQ19_06565; succinyl-CoA synthetase beta subunit: DSQ19_06560.
  Succinyl-CoA => 2-Oxoglutarate. 2 Reduced ferredoxin + Succinyl-CoA + CO2 + 2 H+ <=> 2 Oxidized ferredoxin + 2-Oxoglutarate + CoA (R01197, EC 1.2.7.11, 1.2.7.3). Catalysed by 2-oxoglutarate/2-oxoacid ferredoxin oxidoreductase subunit alpha: DSQ19_02165; 2-oxoglutarate/2-oxoacid ferredoxin oxidoreductase subunit beta: DSQ19_02170.
  Isocitrate => cis-Aconitate. Isocitrate <=> cis-Aconitate + H2O (R01900, EC 4.2.1.3). Catalysed by aconitate hydratase: DSQ19_08330.
  cis-Aconitate => Citrate. Citrate <=> cis-Aconitate + H2O (R01325, EC 4.2.1.3). Catalysed by aconitate hydratase: DSQ19_08330.
  10-Formyltetrahydrofolate => 5,10-Methenyltetrahydrofolate. 5,10-Methenyltetrahydrofolate + H2O <=> 10-Formyltetrahydrofolate + H+ (R01655, EC 3.5.4.9). Catalysed by methylenetetrahydrofolate dehydrogenase (NADP+) / methenyltetrahydrofolate cyclohydrolase: DSQ19_06535.
  5,10-Methenyltetrahydrofolate => 5,10-Methylenetetrahydrofolate. 5,10-Methylenetetrahydrofolate + NADP+ <=> 5,10-Methenyltetrahydrofolate + NADPH (R01220, EC 1.5.1.5). Catalysed by methylenetetrahydrofolate dehydrogenase (NADP+) / methenyltetrahydrofolate cyclohydrolase: DSQ19_06535.
  3-Hydroxypropanoate => 3-Hydroxypropionyl-CoA. 3-Hydroxypropionyl-CoA + Orthophosphate + ADP <=> 3-Hydroxypropanoate + CoA + ATP (R03157, EC 6.2.1.-). Catalysed by 3-hydroxypropionyl-CoA synthetase (ADP-forming): DSQ19_07335.
  4-Hydroxybutanoic acid => 4-Hydroxybutyryl-CoA. 4-Hydroxybutanoic acid + ATP + CoA <=> 4-Hydroxybutyryl-CoA + ADP + Orthophosphate (R10758, EC 6.2.1.56). Catalysed by 4-hydroxybutyrate---CoA ligase (ADP-forming): DSQ19_09230.
  Acetate => Acetyl-CoA. ATP + Acetate + CoA <=> AMP + Diphosphate + Acetyl-CoA (R00235, EC 6.2.1.1). Catalysed by acetyl-CoA synthetase: DSQ19_05175.

## Compounds on the reference map, across all species
CO2; Pyruvate; Acetyl-CoA; 2-Oxoglutarate; Acetate; Oxaloacetate; Succinate; Glyoxylate; Formate; Phosphoenolpyruvate; Malonyl-CoA; Succinyl-CoA; Propanoyl-CoA; Tetrahydrofolate; Fumarate; 5,10-Methylenetetrahydrofolate; (S)-Malate; Citrate; 3-Oxopropanoate; Acetyl phosphate; Succinate semialdehyde; 10-Formyltetrahydrofolate; CO; HCO3-; Isocitrate; Acetoacetyl-CoA; cis-Aconitate; 5-Methyltetrahydrofolate; 5,10-Methenyltetrahydrofolate; (3S)-Citryl-CoA; (S)-Methylmalonyl-CoA; Crotonoyl-CoA; Propenoyl-CoA; 4-Hydroxybutanoic acid; (3S)-Citramalyl-CoA; 3-Hydroxypropanoate; (S)-3-Hydroxybutanoyl-CoA; (R)-Methylmalonyl-CoA; L-Malyl-CoA; 3-Hydroxypropionyl-CoA; L-erythro-3-Methylmalyl-CoA; 2-Methylfumaryl-CoA; 4-Hydroxybutyryl-CoA; 3-Methylfumaryl-CoA

## Related pathways
  Carbon fixation by Calvin cycle
